Isopentenyl diphosphate biosynthesis via DXP pathway in Candidatus Protochlamydia naegleriophila

Class: Isoprenoid biosynthesis. Proteins placed by automatic annotation (unreviewed entries).

Sub-pathway: isopentenyl diphosphate from 1-deoxy-D-xylulose 5-phosphate
Step 1 of 6: 1-deoxy-D-xylulose-5-phosphate reductoisomerase (EC 1.1.1.267). Genes: dxr (PNK_0283, A0A0U5EPG2)
  2-C-methyl-D-erythritol 4-phosphate + NADP(+) = 1-deoxy-D-xylulose 5-phosphate + NADPH + H(+) [RHEA:13717]
Step 2 of 6: 2-C-methyl-D-erythritol 4-phosphate cytidylyltransferase (EC 2.7.7.60). Genes: yacM (PNK_0468, A0A0U5EQ45)
  2-C-methyl-D-erythritol 4-phosphate + CTP + H(+) = 4-CDP-2-C-methyl-D-erythritol + diphosphate [RHEA:13429]
Step 3 of 6: 4-(cytidine 5'-diphospho)-2-C-methyl-D-erythritol kinase (EC 2.7.1.148). Genes: ispE (PNK_1571, A0A0U5JDJ6)
  4-CDP-2-C-methyl-D-erythritol + ATP = 4-CDP-2-C-methyl-D-erythritol 2-phosphate + ADP + H(+) [RHEA:18437]
Step 4 of 6: 2-C-methyl-D-erythritol 2,4-cyclodiphosphate synthase (EC 4.6.1.12). Genes: ispF (PNK_0235, A0A0U5EPC6)
  4-CDP-2-C-methyl-D-erythritol 2-phosphate = 2-C-methyl-D-erythritol 2,4-cyclic diphosphate + CMP [RHEA:23864]
Step 5 of 6: (E)-4-hydroxy-3-methylbut-2-enyl-diphosphate synthase (flavodoxin) (EC 1.17.7.3); (E)-4-hydroxy-3-methylbut-2-enyl-diphosphate synthase (ferredoxin) (EC 1.17.7.1). Genes: gcpE (PNK_1379, A0A0U5ES44)
  (2E)-4-hydroxy-3-methylbut-2-enyl diphosphate + oxidized [flavodoxin] + H2O + 2 H(+) = 2-C-methyl-D-erythritol 2,4-cyclic diphosphate + reduced [flavodoxin] [RHEA:43604]
  (2E)-4-hydroxy-3-methylbut-2-enyl diphosphate + 2 oxidized [2Fe-2S]-[ferredoxin] + H2O = 2-C-methyl-D-erythritol 2,4-cyclic diphosphate + 2 reduced [2Fe-2S]-[ferredoxin] + H(+) [RHEA:26119]
Step 6 of 6: 4-hydroxy-3-methylbut-2-enyl diphosphate reductase (EC 1.17.7.4). Genes: lytB (PNK_0804, A0A0U5JBF2)
  isopentenyl diphosphate + 2 oxidized [2Fe-2S]-[ferredoxin] + H2O = (2E)-4-hydroxy-3-methylbut-2-enyl diphosphate + 2 reduced [2Fe-2S]-[ferredoxin] + 2 H(+) [RHEA:24488]
  dimethylallyl diphosphate + 2 oxidized [2Fe-2S]-[ferredoxin] + H2O = (2E)-4-hydroxy-3-methylbut-2-enyl diphosphate + 2 reduced [2Fe-2S]-[ferredoxin] + 2 H(+) [RHEA:24825]
